Organism: Musa acuminata
Source: PlantRegMap
Method: promoter scan with the factor's binding motif, no further support

Genes with the motif in their promoter (469):
GSMUA_Achr10G00280_001, GSMUA_Achr10G01540_001, GSMUA_Achr10G01800_001, GSMUA_Achr10G03070_001, GSMUA_Achr10G04920_001, GSMUA_Achr10G07340_001, GSMUA_Achr10G07470_001, GSMUA_Achr10G08480_001, GSMUA_Achr10G09560_001, GSMUA_Achr10G09850_001, GSMUA_Achr10G11310_001, GSMUA_Achr10G11490_001, GSMUA_Achr10G11820_001, GSMUA_Achr10G12410_001, GSMUA_Achr10G14340_001, GSMUA_Achr10G14700_001, GSMUA_Achr10G15330_001, GSMUA_Achr10G16422_001, GSMUA_Achr10G17220_001, GSMUA_Achr10G17250_001, GSMUA_Achr10G17410_001, GSMUA_Achr10G17742_001, GSMUA_Achr10G17750_001, GSMUA_Achr10G18330_001, GSMUA_Achr10G19030_001,
GSMUA_Achr10G19570_001, GSMUA_Achr10G20230_001, GSMUA_Achr10G20540_001, GSMUA_Achr10G20630_001, GSMUA_Achr10G21070_001, GSMUA_Achr10G21270_001, GSMUA_Achr10G21280_001, GSMUA_Achr10G22000_001, GSMUA_Achr10G22260_001, GSMUA_Achr10G23270_001, GSMUA_Achr10G23470_001, GSMUA_Achr10G23770_001, GSMUA_Achr10G24510_001, GSMUA_Achr10G25200_001, GSMUA_Achr10G26220_001, GSMUA_Achr10G26380_001, GSMUA_Achr10G28370_001, GSMUA_Achr10G28650_001, GSMUA_Achr10G28682_001, GSMUA_Achr10G28910_001, GSMUA_Achr10G29600_001, GSMUA_Achr10G29970_001, GSMUA_Achr11G01370_001, GSMUA_Achr11G02580_001, GSMUA_Achr11G03210_001,
GSMUA_Achr11G03400_001, GSMUA_Achr11G03880_001, GSMUA_Achr11G03890_001, GSMUA_Achr11G04810_001, GSMUA_Achr11G05170_001, GSMUA_Achr11G05950_001, GSMUA_Achr11G06240_001, GSMUA_Achr11G06640_001, GSMUA_Achr11G08290_001, GSMUA_Achr11G09370_001, GSMUA_Achr11G10180_001, GSMUA_Achr11G11400_001, GSMUA_Achr11G13250_001, GSMUA_Achr11G13260_001, GSMUA_Achr11G15370_001, GSMUA_Achr11G15400_001, GSMUA_Achr11G15710_001, GSMUA_Achr11G16190_001, GSMUA_Achr11G16960_001, GSMUA_Achr11G18070_001, GSMUA_Achr11G18170_001, GSMUA_Achr11G18270_001, GSMUA_Achr11G19450_001, GSMUA_Achr11G19810_001, GSMUA_Achr11G21490_001,
GSMUA_Achr11G21770_001, GSMUA_Achr11G23410_001, GSMUA_Achr11G24050_001, GSMUA_Achr11G24110_001, GSMUA_Achr11G24710_001, GSMUA_Achr11G24740_001, GSMUA_Achr11G25610_001, GSMUA_Achr11G25730_001, GSMUA_Achr11G26050_001, GSMUA_Achr1G00120_001, GSMUA_Achr1G01130_001, GSMUA_Achr1G03150_001, GSMUA_Achr1G03780_001, GSMUA_Achr1G03910_001, GSMUA_Achr1G05700_001, GSMUA_Achr1G06440_001, GSMUA_Achr1G07270_001, GSMUA_Achr1G07820_001, GSMUA_Achr1G10190_001, GSMUA_Achr1G10410_001, GSMUA_Achr1G10510_001, GSMUA_Achr1G10830_001, GSMUA_Achr1G11340_001, GSMUA_Achr1G11780_001, GSMUA_Achr1G11790_001,
GSMUA_Achr1G12200_001, GSMUA_Achr1G13330_001, GSMUA_Achr1G14490_001, GSMUA_Achr1G15350_001, GSMUA_Achr1G16590_001, GSMUA_Achr1G17450_001, GSMUA_Achr1G17760_001, GSMUA_Achr1G19670_001, GSMUA_Achr1G19930_001, GSMUA_Achr1G20640_001, GSMUA_Achr1G21010_001, GSMUA_Achr1G21100_001, GSMUA_Achr1G22480_001, GSMUA_Achr1G22520_001, GSMUA_Achr1G25370_001, GSMUA_Achr1G25810_001, GSMUA_Achr1G25860_001, GSMUA_Achr1G26780_001, GSMUA_Achr1G27250_001, GSMUA_Achr1G27810_001, GSMUA_Achr2G00590_001, GSMUA_Achr2G00910_001, GSMUA_Achr2G01360_001, GSMUA_Achr2G01870_001, GSMUA_Achr2G02570_001,
GSMUA_Achr2G04410_001, GSMUA_Achr2G04500_001, GSMUA_Achr2G04960_001, GSMUA_Achr2G05360_001, GSMUA_Achr2G08300_001, GSMUA_Achr2G10920_001, GSMUA_Achr2G11530_001, GSMUA_Achr2G11590_001, GSMUA_Achr2G12080_001, GSMUA_Achr2G13300_001, GSMUA_Achr2G13840_001, GSMUA_Achr2G13940_001, GSMUA_Achr2G15320_001, GSMUA_Achr2G17520_001, GSMUA_Achr2G19110_001, GSMUA_Achr2G19190_001, GSMUA_Achr2G19550_001, GSMUA_Achr2G19830_001, GSMUA_Achr2G21290_001, GSMUA_Achr2G21970_001, GSMUA_Achr2G22400_001, GSMUA_Achr2G22860_001, GSMUA_Achr3G00410_001, GSMUA_Achr3G02150_001, GSMUA_Achr3G02190_001,
GSMUA_Achr3G02420_001, GSMUA_Achr3G04850_001, GSMUA_Achr3G05370_001, GSMUA_Achr3G05880_001, GSMUA_Achr3G06470_001, GSMUA_Achr3G08330_001, GSMUA_Achr3G08730_001, GSMUA_Achr3G09900_001, GSMUA_Achr3G12630_001, GSMUA_Achr3G13650_001, GSMUA_Achr3G16820_001, GSMUA_Achr3G17460_001, GSMUA_Achr3G18890_001, GSMUA_Achr3G18980_001, GSMUA_Achr3G19530_001, GSMUA_Achr3G19700_001, GSMUA_Achr3G19830_001, GSMUA_Achr3G20020_001, GSMUA_Achr3G20170_001, GSMUA_Achr3G20620_001, GSMUA_Achr3G22210_001, GSMUA_Achr3G23780_001, GSMUA_Achr3G24060_001, GSMUA_Achr3G24140_001, GSMUA_Achr3G24180_001,
GSMUA_Achr3G24840_001, GSMUA_Achr3G26910_001, GSMUA_Achr3G27680_001, GSMUA_Achr3G28410_001, GSMUA_Achr3G29090_001, GSMUA_Achr3G30440_001, GSMUA_Achr3G31870_001, GSMUA_Achr3G31980_001, GSMUA_Achr3G32000_001, GSMUA_Achr3G32040_001, GSMUA_Achr3G32250_001, GSMUA_Achr4G00030_001, GSMUA_Achr4G01100_001, GSMUA_Achr4G01500_001, GSMUA_Achr4G02142_001, GSMUA_Achr4G02210_001, GSMUA_Achr4G02250_001, GSMUA_Achr4G02450_001, GSMUA_Achr4G03690_001, GSMUA_Achr4G03760_001, GSMUA_Achr4G04580_001, GSMUA_Achr4G04780_001, GSMUA_Achr4G04940_001, GSMUA_Achr4G04970_001, GSMUA_Achr4G05170_001,
GSMUA_Achr4G07100_001, GSMUA_Achr4G08170_001, GSMUA_Achr4G08280_001, GSMUA_Achr4G08950_001, GSMUA_Achr4G09680_001, GSMUA_Achr4G09690_001, GSMUA_Achr4G10390_001, GSMUA_Achr4G10520_001, GSMUA_Achr4G10680_001, GSMUA_Achr4G10790_001, GSMUA_Achr4G10960_001, GSMUA_Achr4G11870_001, GSMUA_Achr4G12460_001, GSMUA_Achr4G13790_001, GSMUA_Achr4G14830_001, GSMUA_Achr4G14840_001, GSMUA_Achr4G14980_001, GSMUA_Achr4G15150_001, GSMUA_Achr4G15750_001, GSMUA_Achr4G16690_001, GSMUA_Achr4G16820_001, GSMUA_Achr4G16940_001, GSMUA_Achr4G17480_001, GSMUA_Achr4G18660_001, GSMUA_Achr4G19940_001,
GSMUA_Achr4G20140_001, GSMUA_Achr4G21250_001, GSMUA_Achr4G21360_001, GSMUA_Achr4G22870_001, GSMUA_Achr4G24690_001, GSMUA_Achr4G26630_001, GSMUA_Achr4G27770_001, GSMUA_Achr4G27930_001, GSMUA_Achr4G30740_001, GSMUA_Achr4G32910_001, GSMUA_Achr4G33650_001, GSMUA_Achr5G00310_001, GSMUA_Achr5G01680_001, GSMUA_Achr5G01840_001, GSMUA_Achr5G02570_001, GSMUA_Achr5G02750_001, GSMUA_Achr5G03790_001, GSMUA_Achr5G04100_001, GSMUA_Achr5G04640_001, GSMUA_Achr5G05410_001, GSMUA_Achr5G05660_001, GSMUA_Achr5G05900_001, GSMUA_Achr5G06430_001, GSMUA_Achr5G06640_001, GSMUA_Achr5G06960_001,
GSMUA_Achr5G07020_001, GSMUA_Achr5G08980_001, GSMUA_Achr5G08990_001, GSMUA_Achr5G09010_001, GSMUA_Achr5G10330_001, GSMUA_Achr5G10470_001, GSMUA_Achr5G10520_001, GSMUA_Achr5G11130_001, GSMUA_Achr5G12280_001, GSMUA_Achr5G12860_001, GSMUA_Achr5G13940_001, GSMUA_Achr5G13960_001, GSMUA_Achr5G14130_001, GSMUA_Achr5G14950_001, GSMUA_Achr5G16030_001, GSMUA_Achr5G17890_001, GSMUA_Achr5G18140_001, GSMUA_Achr5G18810_001, GSMUA_Achr5G19610_001, GSMUA_Achr5G22340_001, GSMUA_Achr5G23340_001, GSMUA_Achr5G23470_001, GSMUA_Achr5G24110_001, GSMUA_Achr5G24520_001, GSMUA_Achr5G24540_001,
GSMUA_Achr5G24640_001, GSMUA_Achr5G25060_001, GSMUA_Achr5G25880_001, GSMUA_Achr5G25960_001, GSMUA_Achr5G27860_001, GSMUA_Achr5G28230_001, GSMUA_Achr5G29000_001, GSMUA_Achr5G29560_001, GSMUA_Achr6G00040_001, GSMUA_Achr6G00970_001, GSMUA_Achr6G01500_001, GSMUA_Achr6G01610_001, GSMUA_Achr6G02310_001, GSMUA_Achr6G03630_001, GSMUA_Achr6G03970_001, GSMUA_Achr6G04210_001, GSMUA_Achr6G06170_001, GSMUA_Achr6G07910_001, GSMUA_Achr6G08320_001, GSMUA_Achr6G10990_001, GSMUA_Achr6G11492_001, GSMUA_Achr6G12210_001, GSMUA_Achr6G12370_001, GSMUA_Achr6G12580_001, GSMUA_Achr6G15000_001,
GSMUA_Achr6G15350_001, GSMUA_Achr6G17770_001, GSMUA_Achr6G17910_001, GSMUA_Achr6G18020_001, GSMUA_Achr6G18450_001, GSMUA_Achr6G18470_001, GSMUA_Achr6G18480_001, GSMUA_Achr6G19150_001, GSMUA_Achr6G19720_001, GSMUA_Achr6G20160_001, GSMUA_Achr6G20440_001, GSMUA_Achr6G21500_001, GSMUA_Achr6G22620_001, GSMUA_Achr6G24230_001, GSMUA_Achr6G26620_001, GSMUA_Achr6G26930_001, GSMUA_Achr6G27430_001, GSMUA_Achr6G28030_001, GSMUA_Achr6G28180_001, GSMUA_Achr6G29960_001, GSMUA_Achr6G30152_001, GSMUA_Achr6G31560_001, GSMUA_Achr6G31650_001, GSMUA_Achr6G32200_001, GSMUA_Achr6G32560_001,
GSMUA_Achr6G33190_001, GSMUA_Achr6G36380_001, GSMUA_Achr6G36580_001, GSMUA_Achr7G00510_001, GSMUA_Achr7G02310_001, GSMUA_Achr7G02820_001, GSMUA_Achr7G03170_001, GSMUA_Achr7G05040_001, GSMUA_Achr7G07370_001, GSMUA_Achr7G07440_001, GSMUA_Achr7G12810_001, GSMUA_Achr7G13670_001, GSMUA_Achr7G13900_001, GSMUA_Achr7G14300_001, GSMUA_Achr7G14960_001, GSMUA_Achr7G15020_001, GSMUA_Achr7G16200_001, GSMUA_Achr7G17640_001, GSMUA_Achr7G18050_001, GSMUA_Achr7G18250_001, GSMUA_Achr7G19280_001, GSMUA_Achr7G19820_001, GSMUA_Achr7G20280_001, GSMUA_Achr7G20680_001, GSMUA_Achr7G21930_001,
GSMUA_Achr7G22240_001, GSMUA_Achr7G23440_001, GSMUA_Achr7G24640_001, GSMUA_Achr7G25310_001, GSMUA_Achr7G25400_001, GSMUA_Achr7G26280_001, GSMUA_Achr7G26610_001, GSMUA_Achr7G27140_001, GSMUA_Achr7G27560_001, GSMUA_Achr8G00120_001, GSMUA_Achr8G02420_001, GSMUA_Achr8G05600_001, GSMUA_Achr8G07040_001, GSMUA_Achr8G07240_001, GSMUA_Achr8G10290_001, GSMUA_Achr8G10550_001, GSMUA_Achr8G11050_001, GSMUA_Achr8G11970_001, GSMUA_Achr8G12570_001, GSMUA_Achr8G13210_001, GSMUA_Achr8G13250_001, GSMUA_Achr8G13690_001, GSMUA_Achr8G15090_001, GSMUA_Achr8G16830_001, GSMUA_Achr8G18140_001,
GSMUA_Achr8G18300_001, GSMUA_Achr8G19150_001, GSMUA_Achr8G19490_001, GSMUA_Achr8G19580_001, GSMUA_Achr8G21120_001, GSMUA_Achr8G21250_001, GSMUA_Achr8G21830_001, GSMUA_Achr8G21980_001, GSMUA_Achr8G22510_001, GSMUA_Achr8G23150_001, GSMUA_Achr8G23310_001, GSMUA_Achr8G23860_001, GSMUA_Achr8G24470_001, GSMUA_Achr8G24510_001, GSMUA_Achr8G25100_001, GSMUA_Achr8G25980_001, GSMUA_Achr8G26400_001, GSMUA_Achr8G26410_001, GSMUA_Achr8G27130_001, GSMUA_Achr8G28470_001, GSMUA_Achr8G29150_001, GSMUA_Achr8G29160_001, GSMUA_Achr8G29790_001, GSMUA_Achr8G30240_001, GSMUA_Achr8G30310_001,
GSMUA_Achr8G32490_001, GSMUA_Achr8G33290_001, GSMUA_Achr8G33550_001, GSMUA_Achr8G34150_001, GSMUA_Achr9G00820_001, GSMUA_Achr9G01460_001, GSMUA_Achr9G01740_001, GSMUA_Achr9G02040_001, GSMUA_Achr9G02840_001, GSMUA_Achr9G03290_001, GSMUA_Achr9G03410_001, GSMUA_Achr9G03670_001, GSMUA_Achr9G03680_001, GSMUA_Achr9G03690_001, GSMUA_Achr9G04270_001, GSMUA_Achr9G04880_001, GSMUA_Achr9G05920_001, GSMUA_Achr9G05990_001, GSMUA_Achr9G06540_001, GSMUA_Achr9G06750_001, GSMUA_Achr9G07420_001, GSMUA_Achr9G07600_001, GSMUA_Achr9G08100_001, GSMUA_Achr9G08230_001, GSMUA_Achr9G08270_001,
GSMUA_Achr9G08590_001, GSMUA_Achr9G11700_001, GSMUA_Achr9G12100_001, GSMUA_Achr9G14560_001, GSMUA_Achr9G14610_001, GSMUA_Achr9G14680_001, GSMUA_Achr9G14810_001, GSMUA_Achr9G15630_001, GSMUA_Achr9G15990_001, GSMUA_Achr9G16580_001, GSMUA_Achr9G20080_001, GSMUA_Achr9G20180_001, GSMUA_Achr9G21480_001, GSMUA_Achr9G21750_001, GSMUA_Achr9G22760_001, GSMUA_Achr9G23160_001, GSMUA_Achr9G23640_001, GSMUA_Achr9G23730_001, GSMUA_Achr9G25470_001, GSMUA_Achr9G28720_001, GSMUA_Achr9G30270_001, GSMUA_Achr9G30610_001, GSMUA_Achr9G30630_001, GSMUA_Achr9G30830_001, GSMUA_AchrUn_randomG01110_001,
GSMUA_AchrUn_randomG01830_001, GSMUA_AchrUn_randomG03860_001, GSMUA_AchrUn_randomG06830_001, GSMUA_AchrUn_randomG09480_001, GSMUA_AchrUn_randomG09970_001, GSMUA_AchrUn_randomG10270_001, GSMUA_AchrUn_randomG11220_001, GSMUA_AchrUn_randomG12740_001, GSMUA_AchrUn_randomG13790_001, GSMUA_AchrUn_randomG14610_001, GSMUA_AchrUn_randomG14670_001, GSMUA_AchrUn_randomG17370_001, GSMUA_AchrUn_randomG17530_001, GSMUA_AchrUn_randomG20290_001, GSMUA_AchrUn_randomG20700_001, GSMUA_AchrUn_randomG21320_001, GSMUA_AchrUn_randomG23690_001, GSMUA_AchrUn_randomG24490_001, GSMUA_AchrUn_randomG25940_001

Regulon: GSMUA_Achr8G11070_001 targets
